Thymidylate biosynthesis in Desulfolutivibrio sulfoxidireducens DSM 107105

Genome GCF_013376475.1 (Thermodesulfobacteriota); 4 of 7 orthologous groups present.

- NrdD, Anaerobic ribonucleoside-triphosphate reductase (COG1328; EC 1.1.98.6): GD604_RS15180 (WP_246288058.1, 668 aa)
  a ribonucleoside 5'-triphosphate + formate + H(+) = a 2'-deoxyribonucleoside 5'-triphosphate + CO2 + H2O
- Dut, dUTP pyrophosphatase (dUTPase) (COG0756; EC 3.6.1.23): GD604_RS16135 (WP_176632417.1, 154 aa)
  dUTP + H2O = dUMP + diphosphate + H(+)
- ThyX, Thymidylate synthase, FAD-dependent (COG1351; EC 2.1.1.148): GD604_RS09740 (WP_176630982.1, 249 aa)
  dUMP + (6R)-5,10-methylene-5,6,7,8-tetrahydrofolate + NADPH + H(+) = dTMP + (6S)-5,6,7,8-tetrahydrofolate + NADP(+)
- Tmk, Thymidylate kinase (COG0125; EC 2.7.4.9): GD604_RS03470 (WP_176637034.1, 210 aa)
  dTMP + ATP = dTDP + ADP
Not found in this genome: Dcd (COG0717), Dut2 (COG4508), ThyA (COG0207)
